A KEGG organism pathway
Organism: Pseudomonas taiwanensis (Prokaryotes > Bacteria > other Gammaproteobacteria > Pseudomonas)
Derived from the reference map by orthology, which does not show that the pathway is active here.

[Reactions]
5-Carboxy-2-pentenoyl-CoA => (3S)-3-Hydroxyadipyl-CoA. 5-Carboxy-2-pentenoyl-CoA + H2O <=> (3S)-3-Hydroxyadipyl-CoA (R06942, EC 4.2.1.17). Catalysed by enoyl-CoA hydratase: ICN73_19425, ICN73_15290; 3-hydroxyacyl-CoA dehydrogenase / enoyl-CoA hydratase / 3-hydroxybutyryl-CoA epimerase / enoyl-CoA isomerase: fadB (ICN73_14865).
(3S)-3-Hydroxyadipyl-CoA => 3-Oxoadipyl-CoA. (3S)-3-Hydroxyadipyl-CoA + NAD+ <=> 3-Oxoadipyl-CoA + NADH + H+ (R06941, EC 1.1.1.35). Catalysed by 3-hydroxyacyl-CoA dehydrogenase / enoyl-CoA hydratase / 3-hydroxybutyryl-CoA epimerase / enoyl-CoA isomerase: fadB.

The pathway described above: Caprolactam degradation - Pseudomonas taiwanensis
KEGG pathway ptai00930
Class: Metabolism > Xenobiotics biodegradation and metabolism
